# Pentose and glucuronate interconversions - Cutibacterium acnes TypeIA2 P.acn31
KEGG pathway pax00040
Organism: Cutibacterium acnes TypeIA2 P.acn31 (Prokaryotes > Bacteria > Actinomycetota > Cutibacterium)
The steps and any description are KEGG's general ones. This genome's genes are matched to them by orthology.
Class: Metabolism > Carbohydrate metabolism

## Glucuronate degradation, glucuronate => pyruvate + glyceraldehyde-3P (module M00061, complete in this genome)
(1) D-Glucuronate <=> D-Fructuronate (R01482, EC 5.3.1.12). Catalysed by glucuronate isomerase: TIA2EST36_11395.
(2) D-Fructuronate <=> D-Mannonate. D-Mannonate + NAD+ <=> D-Fructuronate + NADH + H+ (R02454, EC 1.1.1.57). Catalysed by fructuronate reductase: TIA2EST36_11390.
(3) D-Mannonate <=> 2-Dehydro-3-deoxy-D-gluconate. D-Mannonate <=> 2-Dehydro-3-deoxy-D-gluconate + H2O (R05606, EC 4.2.1.8). Catalysed by mannonate dehydratase: TIA2EST36_11385.
(4) 2-Dehydro-3-deoxy-D-gluconate <=> 2-Dehydro-3-deoxy-6-phospho-D-gluconate. ATP + 2-Dehydro-3-deoxy-D-gluconate <=> ADP + 2-Dehydro-3-deoxy-6-phospho-D-gluconate (R01541, EC 2.7.1.45). Catalysed by 2-dehydro-3-deoxygluconokinase: TIA2EST36_01840, TIA2EST36_04370.
(5) 2-Dehydro-3-deoxy-6-phospho-D-gluconate <=> Pyruvate + D-Glyceraldehyde 3-phosphate. 2-Dehydro-3-deoxy-6-phospho-D-gluconate <=> D-Glyceraldehyde 3-phosphate + Pyruvate (R05605, EC 4.1.2.14). Catalysed by 2-dehydro-3-deoxyphosphogluconate aldolase / (4S)-4-hydroxy-2-oxoglutarate aldolase: TIA2EST36_01845, TIA2EST36_10390.

## Further reactions
  UDP-glucose <=> UDP-glucuronate. UDP-glucose + H2O + 2 NAD+ <=> UDP-glucuronate + 2 NADH + 2 H+ (R00286, EC 1.1.1.22). Catalysed by UDPglucose 6-dehydrogenase: TIA2EST36_02950.
  beta-D-Glucuronoside => D-Glucuronate. H2O + beta-D-Glucuronoside <=> D-Glucuronate + Alcohol (R01478, EC 3.2.1.31). Catalysed by beta-glucuronidase: TIA2EST36_11415.
  Xylitol <=> D-Xylulose. Xylitol + NAD+ <=> D-Xylulose + NADH + H+ (R01896, EC 1.1.1.14). Catalysed by L-iditol 2-dehydrogenase: TIA2EST36_03115, TIA2EST36_04545.
  D-Glucose 1-phosphate => UDP-glucose. UTP + D-Glucose 1-phosphate <=> Diphosphate + UDP-glucose (R00289, EC 2.7.7.9). Catalysed by UTP--glucose-1-phosphate uridylyltransferase: TIA2EST36_02410.
  D-Galacturonate <=> D-Tagaturonate (R01983, EC 5.3.1.12). Catalysed by glucuronate isomerase: TIA2EST36_11395.
  3-Dehydro-L-gulonate 6-phosphate => L-Xylulose 5-phosphate. 3-Dehydro-L-gulonate 6-phosphate + H+ <=> L-Xylulose 5-phosphate + CO2 (R07125, EC 4.1.1.85). Catalysed by 3-dehydro-L-gulonate-6-phosphate decarboxylase: ulaD (TIA2EST36_04355).
  D-Ribulose 5-phosphate <=> D-Xylulose 5-phosphate (R01529, EC 5.1.3.1). Catalysed by ribulose-phosphate 3-epimerase: TIA2EST36_05935.
  D-Arabinose <=> D-Ribulose (R01577, EC 5.3.1.3). Catalysed by L-fucose/D-arabinose isomerase: TIA2EST36_03050.
  D-Ribulose <=> D-Ribulose 5-phosphate. ATP + D-Ribulose <=> ADP + D-Ribulose 5-phosphate (R01526, EC 2.7.1.16). Catalysed by L-ribulokinase: TIA2EST36_11345.
  L-Ribulose <=> L-Ribulose 5-phosphate. ATP + L-Ribulose <=> ADP + L-Ribulose 5-phosphate (R02439, EC 2.7.1.16). Catalysed by L-ribulokinase: TIA2EST36_11345.
  L-Ribulose 5-phosphate <=> L-Xylulose 5-phosphate (R03244, EC 5.1.3.22). Catalysed by L-ribulose-5-phosphate 3-epimerase: TIA2EST36_04360.
  L-Ribulose 5-phosphate <=> D-Xylulose 5-phosphate (R05850, EC 5.1.3.4). Catalysed by L-ribulose-5-phosphate 4-epimerase: TIA2EST36_04365, TIA2EST36_11375.

## Modules complete in this genome
  Glucuronate degradation, glucuronate => pyruvate + glyceraldehyde-3P (M00061)
